L-arginine biosynthesis in Corynebacterium diphtheriae NCTC 13129

Class: Amino-acid biosynthesis. Proteins placed by automatic annotation (unreviewed entries).

Sub-pathway: N(2)-acetyl-L-ornithine from L-glutamate
Step 4 of 4: acetylornithine transaminase (EC 2.6.1.11). Genes: argD (DIP1170, Q6NHG7)
  N(2)-acetyl-L-ornithine + 2-oxoglutarate = N-acetyl-L-glutamate 5-semialdehyde + L-glutamate [RHEA:18049]

Sub-pathway: carbamoyl phosphate from bicarbonate
Step 1 of 1: carbamoyl-phosphate synthase (glutamine-hydrolyzing) (EC 6.3.5.5); carbamoyl-phosphate synthase (ammonia) (EC 6.3.4.16). Genes: carB (DIP1331, Q6NH16)
  hydrogencarbonate + L-glutamine + 2 ATP + H2O = carbamoyl phosphate + L-glutamate + 2 ADP + phosphate + 2 H(+) [RHEA:18633]
  hydrogencarbonate + NH4(+) + 2 ATP = carbamoyl phosphate + 2 ADP + phosphate + 2 H(+) [RHEA:18029]
